# Lysine biosynthesis - Flavobacterium sediminilitoris
KEGG pathway fsd00300
Organism: Flavobacterium sediminilitoris (Prokaryotes > Bacteria > Bacteroidota > Flavobacterium)
Genes are placed on KEGG's reference pathway by orthology. The organism may not use every step.
Class: Metabolism > Amino acid metabolism

Lysine biosynthesis, DAP aminotransferase pathway, aspartate => lysine (module M00527, complete in this genome)
1) L-Aspartate => 4-Phospho-L-aspartate. ATP + L-Aspartate <=> ADP + 4-Phospho-L-aspartate (R00480, EC 2.7.2.4). Catalysed by aspartate kinase: LXD69_03875; bifunctional aspartokinase / homoserine dehydrogenase 1: thrA (LXD69_03600), thrA (LXD69_16005).
2) 4-Phospho-L-aspartate => L-Aspartate 4-semialdehyde. L-Aspartate 4-semialdehyde + Orthophosphate + NADP+ <=> 4-Phospho-L-aspartate + NADPH + H+ (R02291, EC 1.2.1.11). Catalysed by aspartate-semialdehyde dehydrogenase: LXD69_03935.
3) L-Aspartate 4-semialdehyde => (2S,4S)-4-Hydroxy-2,3,4,5-tetrahydrodipicolinate. L-Aspartate 4-semialdehyde + Pyruvate <=> (2S,4S)-4-Hydroxy-2,3,4,5-tetrahydrodipicolinate + H2O (R10147, EC 4.3.3.7). Catalysed by 4-hydroxy-tetrahydrodipicolinate synthase: LXD69_02005, dapA (LXD69_11100).
4) (2S,4S)-4-Hydroxy-2,3,4,5-tetrahydrodipicolinate => 2,3,4,5-Tetrahydrodipicolinate. 2,3,4,5-Tetrahydrodipicolinate + NAD+ + H2O <=> (2S,4S)-4-Hydroxy-2,3,4,5-tetrahydrodipicolinate + NADH + H+ (R04198, EC 1.17.1.8). Catalysed by 4-hydroxy-tetrahydrodipicolinate reductase: dapB (LXD69_09450). Alternatively: 2,3,4,5-Tetrahydrodipicolinate + NADP+ + H2O <=> (2S,4S)-4-Hydroxy-2,3,4,5-tetrahydrodipicolinate + NADPH + H+ (R04199, EC 1.17.1.8). Catalysed by 4-hydroxy-tetrahydrodipicolinate reductase: dapB.
5) 2,3,4,5-Tetrahydrodipicolinate <=> LL-2,6-Diaminoheptanedioate. LL-2,6-Diaminoheptanedioate + 2-Oxoglutarate <=> 2,3,4,5-Tetrahydrodipicolinate + L-Glutamate + H2O (R07613, EC 2.6.1.83). Catalysed by LL-diaminopimelate aminotransferase: LXD69_03560.
6) LL-2,6-Diaminoheptanedioate <=> meso-2,6-Diaminoheptanedioate (R02735, EC 5.1.1.7). Catalysed by diaminopimelate epimerase: dapF (LXD69_00040).
7) meso-2,6-Diaminoheptanedioate => L-Lysine. meso-2,6-Diaminoheptanedioate <=> L-Lysine + CO2 (R00451, EC 4.1.1.20). Catalysed by diaminopimelate decarboxylase: lysA (LXD69_12230).

Lysine biosynthesis, succinyl-DAP pathway, aspartate => lysine (module M00016, partly present)
1) L-Aspartate => 4-Phospho-L-aspartate. Reaction R00480 (LXD69_03875, thrA), as in step 1 of module M00527.
2) 4-Phospho-L-aspartate => L-Aspartate 4-semialdehyde. Reaction R02291 (LXD69_03935), as in step 2 of module M00527.
3) L-Aspartate 4-semialdehyde => (2S,4S)-4-Hydroxy-2,3,4,5-tetrahydrodipicolinate. Reaction R10147 (LXD69_02005, dapA), as in step 3 of module M00527.
4) (2S,4S)-4-Hydroxy-2,3,4,5-tetrahydrodipicolinate => 2,3,4,5-Tetrahydrodipicolinate. Reaction R04198 (dapB), as in step 4 of module M00527. Alternatively: Reaction R04199 (dapB), as in step 4 of module M00527.
5) 2,3,4,5-Tetrahydrodipicolinate => N-Succinyl-2-L-amino-6-oxoheptanedioate. Succinyl-CoA + 2,3,4,5-Tetrahydrodipicolinate + H2O <=> CoA + N-Succinyl-2-L-amino-6-oxoheptanedioate (R04365, EC 2.3.1.117). Catalysed by 2,3,4,5-tetrahydropyridine-2,6-dicarboxylate N-succinyltransferase: LXD69_16710.
6) N-Succinyl-2-L-amino-6-oxoheptanedioate <=> N-Succinyl-LL-2,6-diaminoheptanedioate. N-Succinyl-LL-2,6-diaminoheptanedioate + 2-Oxoglutarate <=> N-Succinyl-2-L-amino-6-oxoheptanedioate + L-Glutamate (R04475, EC 2.6.1.17). Catalysed by acetylornithine/N-succinyldiaminopimelate aminotransferase: LXD69_12295, LXD69_16660.
7) N-Succinyl-LL-2,6-diaminoheptanedioate => LL-2,6-Diaminoheptanedioate. Reaction R02734. No gene is listed for this step.
8) LL-2,6-Diaminoheptanedioate <=> meso-2,6-Diaminoheptanedioate. Reaction R02735 (dapF), as in step 6 of module M00527.
9) meso-2,6-Diaminoheptanedioate => L-Lysine. Reaction R00451 (lysA), as in step 7 of module M00527.

Further reactions
- meso-2,6-Diaminoheptanedioate => UDP-N-acetylmuramoyl-L-alanyl-gamma-D-glutamyl-meso-2,6-diaminopimelate. ATP + UDP-N-acetylmuramoyl-L-alanyl-D-glutamate + meso-2,6-Diaminoheptanedioate <=> ADP + Orthophosphate + UDP-N-acetylmuramoyl-L-alanyl-gamma-D-glutamyl-meso-2,6-diaminopimelate (R02788, EC 6.3.2.13). Catalysed by UDP-N-acetylmuramoyl-L-alanyl-D-glutamate--2,6-diaminopimelate ligase: LXD69_02205.
- UDP-N-acetylmuramoyl-L-alanyl-gamma-D-glutamyl-meso-2,6-diaminopimelate => UDP-N-acetylmuramoyl-L-alanyl-D-glutamyl-6-carboxy-L-lysyl-D-alanyl-D-alanine. ATP + UDP-N-acetylmuramoyl-L-alanyl-gamma-D-glutamyl-meso-2,6-diaminopimelate + D-Alanyl-D-alanine <=> ADP + Orthophosphate + UDP-N-acetylmuramoyl-L-alanyl-D-glutamyl-6-carboxy-L-lysyl-D-alanyl-D-alanine (R04617, EC 6.3.2.10). Catalysed by Alr-MurF fusion protein: LXD69_03945; UDP-N-acetylmuramoyl-tripeptide--D-alanyl-D-alanine ligase: LXD69_01740.
- L-Homoserine <=> L-Aspartate 4-semialdehyde. L-Homoserine + NAD+ <=> L-Aspartate 4-semialdehyde + NADH + H+ (R01773, EC 1.1.1.3). Catalysed by bifunctional aspartokinase / homoserine dehydrogenase 1: thrA.
- L-Homoserine <=> L-Aspartate 4-semialdehyde. L-Homoserine + NADP+ <=> L-Aspartate 4-semialdehyde + NADPH + H+ (R01775, EC 1.1.1.3). Catalysed by bifunctional aspartokinase / homoserine dehydrogenase 1: thrA.

Modules complete in this genome
- Lysine biosynthesis, DAP aminotransferase pathway, aspartate => lysine (M00527)
